# RNA biosynthesis > transcriptional regulation > transcription factor (MADS/AGL)

Organism: Vaccinium macrocarpon
Source: MapMan bin assignment (PLAZA 5.0)

Genes assigned to this bin (45):
- vmacro00935
- vmacro01052
- vmacro23014
- vmacro12939
- vmacro23423
- vmacro11926
- vmacro14012
- vmacro17630
- vmacro20984
- vmacro18618
- vmacro14584
- vmacro22262
- vmacro00651
- vmacro22765
- vmacro00866
- vmacro13568
- vmacro01931
- vmacro16479
- vmacro16543
- vmacro18130
- vmacro13702
- vmacro18355
- vmacro01932
- vmacro22102
- vmacro01896
- vmacro06713
- vmacro01675
- vmacro13353
- vmacro13355
- vmacro04655
- vmacro11925
- vmacro01934
- vmacro01933
- vmacro20982
- vmacro17155
- vmacro06739
- vmacro00928
- vmacro04628
- vmacro22261
- vmacro21336
- vmacro11928
- vmacro01856
- vmacro19153
- vmacro00861
- vmacro17154

Identifier: 15.5.14
Parent bin: RNA biosynthesis > transcriptional regulation
